Prephenate biosynthesis in Capsella rubella

Class: Metabolic intermediate biosynthesis. Proteins placed by automatic annotation (unreviewed entries).

Sub-pathway: prephenate from chorismate
Step 1 of 1: chorismate mutase (EC 5.4.99.5). Genes: CARUB_v10017586mg (R0FPA4), CARUB_v10020675mg (R0GIA9), CARUB_v10003462mg (R0HCI5)
  chorismate = prephenate [RHEA:13897]
